A KEGG organism pathway
Organism: Kribbella qitaiheensis (Prokaryotes > Bacteria > Actinomycetota > Kribbella)
The steps and any description are KEGG's general ones. This genome's genes are matched to them by orthology.

[Reaction sequence 1 (genes listed for only part of it)]
1) D-Glucose 1-phosphate => dTDP-glucose. dTTP + D-Glucose 1-phosphate <=> Diphosphate + dTDP-glucose (R02328, EC 2.7.7.24). Catalysed by glucose-1-phosphate thymidylyltransferase: rfbA (F1D05_22735).
2) dTDP-glucose => dTDP-4-oxo-6-deoxy-D-glucose. dTDP-glucose <=> dTDP-4-oxo-6-deoxy-D-glucose + H2O (R06513, EC 4.2.1.46). Catalysed by dTDP-glucose 4,6-dehydratase: F1D05_03600, rfbB (F1D05_36815).
3) dTDP-4-oxo-6-deoxy-D-glucose => dTDP-4-dehydro-beta-L-rhamnose. Reaction R06514. No gene is listed for this step.
4) dTDP-4-dehydro-beta-L-rhamnose => dTDP-L-rhamnose. Reaction R02777. No gene is listed for this step.

[Further reactions]
UDP-N-acetyl-alpha-D-glucosamine => UDP-2-acetamido-2,6-dideoxy-beta-L-arabino-hexos-4-ulose. UDP-N-acetyl-alpha-D-glucosamine <=> UDP-2-acetamido-2,6-dideoxy-beta-L-arabino-hexos-4-ulose + H2O (R09697, EC 4.2.1.115). Catalysed by UDP-N-acetylglucosamine 4,6-dehydratase: pseB (F1D05_23150).
UDP-glucose => UDP-glucuronate. UDP-glucose + H2O + 2 NAD+ <=> UDP-glucuronate + 2 NADH + 2 H+ (R00286, EC 1.1.1.22). Catalysed by UDPglucose 6-dehydrogenase: F1D05_27170.
D-Ribulose 5-phosphate <=> D-Arabinose 5-phosphate. D-Arabinose 5-phosphate <=> D-Ribulose 5-phosphate (R01530, EC 5.3.1.13). Catalysed by arabinose-5-phosphate isomerase: F1D05_11830.
UDP-N-acetyl-alpha-D-glucosamine <=> UDP-N-acetyl-D-mannosamine (R00420, EC 5.1.3.14). Catalysed by UDP-N-acetylglucosamine 2-epimerase (non-hydrolysing): F1D05_28830.
D-Mannose 1-phosphate <=> GDP-mannose. GTP + D-Mannose 1-phosphate <=> Diphosphate + GDP-mannose (R00885, EC 2.7.7.13). Catalysed by mannose-1-phosphate guanylyltransferase: F1D05_27390.
D-Glucose 1-phosphate <=> UDP-glucose. UTP + D-Glucose 1-phosphate <=> Diphosphate + UDP-glucose (R00289, EC 2.7.7.9). Catalysed by UTP--glucose-1-phosphate uridylyltransferase: F1D05_13375.
N-Acetyl-alpha-D-glucosamine 1-phosphate => UDP-N-acetyl-alpha-D-glucosamine. UTP + N-Acetyl-alpha-D-glucosamine 1-phosphate <=> Diphosphate + UDP-N-acetyl-alpha-D-glucosamine (R00416, EC 2.7.7.23). Catalysed by bifunctional UDP-N-acetylglucosamine pyrophosphorylase / glucosamine-1-phosphate N-acetyltransferase: glmU (F1D05_12795).

[Compounds on the reference map, across all species]
UDP-glucose; UDP-N-acetyl-alpha-D-glucosamine; UDP-alpha-D-galactose; D-Fructose 6-phosphate; GDP-mannose; D-Glucose 1-phosphate; CMP-N-acetylneuraminate; UDP-glucuronate; UDP-N-acetyl-D-galactosamine; N-Acetylneuraminate; D-Mannose 6-phosphate; GDP-L-fucose; CDP-glucose; UDP-D-galacturonate; D-Mannose 1-phosphate; N-Acetyl-D-mannosamine; dTDP-4-dehydro-beta-L-rhamnose; dTDP-glucose; UDP-N-acetyl-D-mannosamine; CDP-4-dehydro-6-deoxy-D-glucose; GDP-4-dehydro-6-deoxy-D-mannose; CDP-abequose; UDP-L-iduronate; GDP-6-deoxy-D-talose; GDP-6-deoxy-D-mannose; dTDP-6-deoxy-beta-L-talose; dTDP-L-rhamnose; CDP-3,6-dideoxy-D-glucose; CDP-3,6-dideoxy-D-mannose; UDP-alpha-D-galactofuranose; dTDP-4-amino-4,6-dideoxy-D-glucose; CDP-4-dehydro-3,6-dideoxy-D-glucose; dTDP-4-amino-4,6-dideoxy-D-galactose; N-Acetyl-alpha-D-glucosamine 1-phosphate; UDP-N-acetyl-2-amino-2-deoxy-D-glucuronate; UDP-2-acetamido-4-dehydro-2,6-dideoxyglucose; UDP-2-acetamido-4-amino-2,4,6-trideoxy-alpha-D-glucose; dTDP-4-acetamido-4,6-dideoxy-D-glucose; UDP-N-acetyl-D-mannosaminouronate; dTDP-D-fucose; dTDP-4-oxo-6-deoxy-D-glucose; dTDP-3-oxo-6-deoxy-D-glucose; dTDP-3-amino-3,6-dideoxy-D-glucose; UDP-N-acetyl-D-galactosaminuronic acid; CDP-4-dehydro-3,6-dideoxy-D-glucose epimer; CDP-ascarylose; UDP-2,3-diacetamido-2,3-dideoxy-alpha-D-glucuronate; UDP-2,3-diacetamido-2,3-dideoxy-alpha-D-mannuronate; UDP-2-acetamido-2,6-dideoxy-beta-L-arabino-hexos-4-ulose; dTDP-3-amino-3,6-dideoxy-alpha-D-galactopyranose; dTDP-3-dehydro-6-deoxy-alpha-D-galactopyranose; UDP-4-amino-4,6-dideoxy-N-acetyl-beta-L-altrosamine; UDP-2,4-bis(acetamido)-2,4,6-trideoxy-beta-L-altropyranose; 2,4-Bis(acetamido)-2,4,6-trideoxy-beta-L-altropyranose; Pseudaminic acid; CMP-pseudaminic acid; dTDP-3-acetamido-3,6-dideoxy-alpha-D-galactopyranose; UDP-2-acetamido-3-amino-2,3-dideoxy-alpha-D-glucuronate; UDP-2-acetamido-2-deoxy-alpha-D-ribo-hex-3-uluronate; dTDP-4-acetamido-4,6-dideoxy-alpha-D-galactose; GDP-4-dehydro-3,6-dideoxy-alpha-D-mannose; GDP-beta-L-colitose; GDP-4-amino-4,6-dideoxy-alpha-D-mannose; GDP-4-acetamido-4,6-dideoxy-alpha-D-mannose; dTDP-alpha-D-fucofuranose; UDP-2-acetamido-2,6-dideoxy-beta-L-talose; UDP-2-acetamido-2,6-dideoxy-beta-L-lyxo-4-hexulose; UDP-N-acetyl-beta-L-fucosamine; UDP-2-acetamido-2-deoxy-alpha-D-galacturonamide; UDP-2,3-dideoxy-2-acetamido-3-acetamidino-alpha-D-mannuronic acid; UDP-2-acetamido-4-(D-alanylamino)-2,4,6-trideoxy-alpha-D-glucopyranose; UDP-2-acetamido-4-(D-alanylamino)-2,4,6-trideoxy-alpha-D-mannopyranose; 2-Acetamido-4-(D-alanylamino)-2,4,6-trideoxy-D-mannopyranose; 5-N-Acetyl-7-N-(D-alanyl)-legionaminic acid; CMP-5-N-acetyl-7-N-(D-alanyl)-legionaminic acid; UDP-2,4-diacetamido-2,4,6-trideoxy-beta-L-idose; UDP-2,4-diacetamido-2,4,6-trideoxy-beta-L-gulose; 2,4-Diacetamido-2,4,6-trideoxy-beta-L-gulose; 5,7-Diacetamido-3,5,7,9-tetradeoxy-L-glycero-D-galacto-non-2-ulosonic acid; CMP-5,7-diacetamido-3,5,7,9-tetradeoxy-L-glycero-D-galacto-non-2-ulosonic acid; dTDP-3-acetamido-3,6-dideoxy-alpha-D-glucose; UDP-2-acetamido-2,6-dideoxy-beta-L-mannose; UDP-2-acetamido-2,6-dideoxy-beta-L-glucose; UDP-2-acetamido-2,6-dideoxy-alpha-D-galactose; UDP-2-acetamido-2,6-dideoxy-alpha-D-glucose; UDP-2,6-dideoxy-2-acetamidino-beta-L-galactose; UDP-4-amino-4,6-dideoxy-N-acetyl-beta-L-idosamine; GDP-N-formyl-alpha-D-perosamine; UDP-2-acetamido-4-amino-2,4,6-trideoxy-D-galactose; UDP-2-acetamido-2-deoxy-L-altruronic acid

Name of this pathway: O-Antigen nucleotide sugar biosynthesis - Kribbella qitaiheensis
KEGG pathway kqi00541
Class: Metabolism > Glycan biosynthesis and metabolism

The O-antigen is a repetitive glycan polymer with a repeat unit of two to six sugar residues, and comprises the outermost and immunogenic domain of the lipopolysaccharide (map00540). Most of the sugar residues are derived from nucleotide sugars and the genes for their biosynthesis seem to be well conserved among Gram-negative bacterial species. They include UDP-sugars synthesized from Glc-1P via UDP-Glc or from GlcNAc-1P via UDP-GlcNAc, GDP-sugars synthesized from Fru-6P via GDP-Man, and dTDP-sugars and CDP-sugars synthesized from Glc-1P via dTDP-Glc and CDP-Glc, respectively. CMP-sugars are also synthesized from UDP-GlcNAc. The O-antigen nucleotide sugar biosynthesis genes often form gene clusters with glycosyltransferase genes and other processing genes such as for translocation and polymerization.

[Related pathways]
Amino sugar and nucleotide sugar metabolism
